Organism: Verticiella sediminum. Proteins placed by automatic annotation (unreviewed entries).

Sub-pathway: (S)-ureidoglycolate from allantoate (aminidohydrolase route)
Step 1 of 1: allantoicase (EC 3.5.3.4). Genes: alc (FOZ76_11460, A0A556ARN2)
  allantoate + H2O = (S)-ureidoglycolate + urea [RHEA:11016]

Pathway: (S)-allantoin degradation (nitrogen metabolism) in Verticiella sediminum.
